Peptidoglycan recycling in Oceaniradius stylonematis

Class: Cell wall biogenesis. Proteins placed by automatic annotation (unreviewed entries).

Member: anhydro-N-acetylmuramic acid kinase (EC 2.7.1.170). Genes: anmK (DEM25_010845, A0A3A8AJ97)
  1,6-anhydro-N-acetyl-beta-muramate + ATP + H2O = N-acetyl-D-muramate 6-phosphate + ADP + H(+) [RHEA:24952]
